L-arginine biosynthesis in Comamonas piscis

Class: Amino-acid biosynthesis. Proteins placed by automatic annotation (unreviewed entries).

Sub-pathway: N(2)-acetyl-L-ornithine from L-glutamate
Step 1 of 4: amino-acid N-acetyltransferase (EC 2.3.1.1). Genes: argA (HS961_13170, A0A7G5EI73)
  L-glutamate + acetyl-CoA = N-acetyl-L-glutamate + CoA + H(+) [RHEA:24292]
Step 1 of 4: amino-acid N-acetyltransferase (EC 2.3.1.1); glutamate N-acetyltransferase (EC 2.3.1.35). Genes: argJ (HS961_21225, A0A7G5EMD9)
  L-glutamate + acetyl-CoA = N-acetyl-L-glutamate + CoA + H(+) [RHEA:24292]
  N(2)-acetyl-L-ornithine + L-glutamate = N-acetyl-L-glutamate + L-ornithine [RHEA:15349]
Step 2 of 4: acetylglutamate kinase (EC 2.7.2.8). Genes: argB (HS961_22400, A0A7G5EMY8)
  N-acetyl-L-glutamate + ATP = N-acetyl-L-glutamyl 5-phosphate + ADP [RHEA:14629]
Step 3 of 4: N-acetyl-gamma-glutamyl-phosphate reductase (EC 1.2.1.38). Genes: argC (HS961_03690, A0A7G5EDD1), argC (HS961_10650, A0A7G5EGX4)
  N-acetyl-L-glutamate 5-semialdehyde + phosphate + NADP(+) = N-acetyl-L-glutamyl 5-phosphate + NADPH + H(+) [RHEA:21588]
Step 4 of 4: acetylornithine transaminase (EC 2.6.1.11). Genes: argD (HS961_08805, A0A7G5EG07)
  N(2)-acetyl-L-ornithine + 2-oxoglutarate = N-acetyl-L-glutamate 5-semialdehyde + L-glutamate [RHEA:18049]

Sub-pathway: carbamoyl phosphate from bicarbonate
Step 1 of 1: carbamoyl-phosphate synthase (glutamine-hydrolyzing) (EC 6.3.5.5). Genes: carA (HS961_16375, A0A7G5EJV7)
  hydrogencarbonate + L-glutamine + 2 ATP + H2O = carbamoyl phosphate + L-glutamate + 2 ADP + phosphate + 2 H(+) [RHEA:18633]
  L-glutamine + H2O = L-glutamate + NH4(+) [RHEA:15889]
Step 1 of 1: carbamoyl-phosphate synthase (glutamine-hydrolyzing) (EC 6.3.5.5); carbamoyl-phosphate synthase (ammonia) (EC 6.3.4.16). Genes: carB (HS961_16365, A0A7G5EJV5)
  hydrogencarbonate + L-glutamine + 2 ATP + H2O = carbamoyl phosphate + L-glutamate + 2 ADP + phosphate + 2 H(+) [RHEA:18633]
  hydrogencarbonate + NH4(+) + 2 ATP = carbamoyl phosphate + 2 ADP + phosphate + 2 H(+) [RHEA:18029]

Sub-pathway: L-arginine from L-ornithine and carbamoyl phosphate
Step 1 of 3: ornithine carbamoyltransferase (EC 2.1.3.3). Genes: argF (HS961_08800, A0A7G5EG06)
  carbamoyl phosphate + L-ornithine = L-citrulline + phosphate + H(+) [RHEA:19513]
Step 2 of 3: argininosuccinate synthase (EC 6.3.4.5). Genes: argG (HS961_15950, A0A7G5EJN1)
  L-citrulline + L-aspartate + ATP = 2-(N(omega)-L-arginino)succinate + AMP + diphosphate + H(+) [RHEA:10932]
Step 3 of 3: argininosuccinate lyase (EC 4.3.2.1). Genes: argH (HS961_19910, A0A7G5ELP6)
  2-(N(omega)-L-arginino)succinate = fumarate + L-arginine [RHEA:24020]
